A KEGG organism pathway
Organism: Pseudomonas ogarae SWRI108 (Prokaryotes > Bacteria > other Gammaproteobacteria > Pseudomonas)
The steps and any description are KEGG's general ones. This genome's genes are matched to them by orthology.

Reaction sequence 1:
1. L-Aspartate => Iminoaspartate. L-Aspartate + Oxygen <=> Iminoaspartate + Hydrogen peroxide (R00481, EC 1.4.3.16). Catalysed by L-aspartate oxidase: nadB (HU749_008265).
2. Iminoaspartate => Quinolinate. Quinolinate + 2 H2O + Orthophosphate <=> Iminoaspartate + Glycerone phosphate (R04292, EC 2.5.1.72). Catalysed by quinolinate synthase: nadA (HU749_023355).
3. Quinolinate => Nicotinate D-ribonucleotide. Nicotinate D-ribonucleotide + Diphosphate + CO2 <=> Quinolinate + 5-Phospho-alpha-D-ribose 1-diphosphate (R03348, EC 2.4.2.19). Catalysed by nicotinate-nucleotide pyrophosphorylase (carboxylating): nadC (HU749_005220).
4. Nicotinate D-ribonucleotide <=> Deamino-NAD+. ATP + Nicotinate D-ribonucleotide <=> Diphosphate + Deamino-NAD+ (R03005, EC 2.7.7.18). Catalysed by nicotinate-nucleotide adenylyltransferase: nadD (HU749_026210).
5. Deamino-NAD+ => NAD+. ATP + Deamino-NAD+ + Ammonia <=> AMP + Diphosphate + NAD+ (R00189, EC 6.3.1.5). Catalysed by NAD+ synthase: nadE (HU749_003895).

Further reactions:
* Succinate semialdehyde => Succinate. Succinate semialdehyde + NAD+ + H2O <=> Succinate + NADH + H+ (R00713, EC 1.2.1.16, 1.2.1.24). Catalysed by succinate-semialdehyde dehydrogenase / glutarate-semialdehyde dehydrogenase: gabD (HU749_001805), HU749_012015, HU749_013020, HU749_018595; succinate-semialdehyde dehydrogenase: HU749_012365.
* Succinate semialdehyde => Succinate. Succinate semialdehyde + NADP+ + H2O <=> Succinate + NADPH + H+ (R00714, EC 1.2.1.16, 1.2.1.79). Catalysed by succinate-semialdehyde dehydrogenase / glutarate-semialdehyde dehydrogenase: gabD, HU749_012015, HU749_013020, HU749_018595; succinate-semialdehyde dehydrogenase: HU749_012365.
* Nicotinate D-ribonucleotide <=> Nicotinate. Nicotinate D-ribonucleotide + Diphosphate + ADP + Orthophosphate <=> Nicotinate + 5-Phospho-alpha-D-ribose 1-diphosphate + ATP + H2O + H+ (R01724, EC 6.3.4.21). Catalysed by nicotinate phosphoribosyltransferase: pncB (HU749_003900).
* Nicotinate D-ribonucleotide => Nicotinate D-ribonucleoside. Nicotinate D-ribonucleotide + H2O <=> Nicotinate D-ribonucleoside + Orthophosphate (R03346, EC 3.1.3.5). Catalysed by 5'-nucleotidase: HU749_009650; 5'/3'-nucleotidase: surE (HU749_006700).
* Deamino-NAD+ => Nicotinate D-ribonucleotide. Deamino-NAD+ + H2O <=> AMP + Nicotinate D-ribonucleotide (R03004, EC 3.6.1.22, 3.6.1.9). Catalysed by NAD+ diphosphatase: nudC (HU749_016315); nucleoside triphosphate diphosphatase: mazG (HU749_022510).
* Nicotinamide => Nicotinate. Nicotinamide + H2O <=> Nicotinate + Ammonia (R01268, EC 3.5.1.19). Catalysed by nicotinamidase/pyrazinamidase: pncA (HU749_018220).
* NAD+ => Nicotinamide D-ribonucleotide. NAD+ + H2O <=> AMP + Nicotinamide D-ribonucleotide (R00103, EC 3.6.1.22, 3.6.1.9). Catalysed by NAD+ diphosphatase: nudC; nucleoside triphosphate diphosphatase: mazG.
* Nicotinamide D-ribonucleotide <=> NAD+. ATP + Nicotinamide D-ribonucleotide <=> Diphosphate + NAD+ (R00137, EC 2.7.7.18). Catalysed by nicotinate-nucleotide adenylyltransferase: nadD.
* NAD+ => NADP+. ATP + NAD+ <=> ADP + NADP+ (R00104, EC 2.7.1.23). Catalysed by NAD+ kinase: HU749_017615.
* NAD+ <=> NADP+. NADPH + NAD+ <=> NADP+ + NADH (R00112, EC 1.6.1.1). Catalysed by NAD(P) transhydrogenase: sthA (HU749_010595).
* NAD+ => Nicotinamide. NAD+ + Histone N6-acetyl-L-lysine + H2O <=> Nicotinamide + Histone-L-lysine + O-Acetyl-ADP-ribose + H+ (R10633, EC 2.3.1.286). Catalysed by NAD-dependent protein deacetylase/lipoamidase: HU749_013640.
* NAD+ => Nicotinamide. NAD+ + Protein N6-acetyl-L-lysine + H2O <=> Nicotinamide + Protein lysine + O-Acetyl-ADP-ribose + H+ (R10634, EC 2.3.1.286). Catalysed by NAD-dependent protein deacetylase/lipoamidase: HU749_013640.
* NAD+ <=> NADP+. NADPH + NAD+ + H+ <=> NADP+ + NADH + H+ (R13176, EC 7.1.1.1). Catalysed by proton-translocating NAD(P)+ transhydrogenase subunit alpha: HU749_001660, HU749_001665; proton-translocating NAD(P)+ transhydrogenase subunit beta: HU749_001655.
* Nicotinamide D-ribonucleotide => Nicotinate D-ribonucleotide. Nicotinamide D-ribonucleotide + H2O <=> Nicotinate D-ribonucleotide + Ammonia (R02322, EC 3.5.1.42). Catalysed by nicotinamide-nucleotide amidase: HU749_007170, HU749_015535.
* Nicotinamide D-ribonucleotide => Nicotinamide-beta-riboside. Nicotinamide D-ribonucleotide + H2O <=> Nicotinamide-beta-riboside + Orthophosphate (R02323, EC 3.1.3.5). Catalysed by 5'-nucleotidase: HU749_009650; 5'/3'-nucleotidase: surE.

Name of this pathway: Nicotinate and nicotinamide metabolism - Pseudomonas ogarae SWRI108
KEGG pathway pza00760
Class: Metabolism > Metabolism of cofactors and vitamins

Modules complete in this genome:
* NAD biosynthesis, aspartate => quinolinate => NAD (M00115)
